Sulfur relay system - Chitinophaga pendula
KEGG pathway chf04122
Organism: Chitinophaga pendula (Prokaryotes > Bacteria > Bacteroidota > Chitinophaga)
Genes are placed on KEGG's reference pathway by orthology. The organism may not use every step.
Only part of this genome's gene assignments is listed here.
Class: Genetic Information Processing > Folding, sorting and degradation

[Interactions and regulation (reference wiring, genes placed by orthology)]
* Key: -> activation, -| inhibition, => induced expression, =| repressed expression, --- binding, -+- dissociation, ..> indirect effect, -/- lost interaction, ... state change.
* KTO58_17810 [iscS]/KTO58_26295 [iscS] -> KTO58_08705 [TST]
* KTO58_17810 [iscS]/KTO58_26295 [iscS] -> KTO58_26205 [moeZR]

[Genes]
* mnmA (KTO58_01010): tRNA 2-thiouridine(34) synthase MnmA [K00566; EC 2.8.1.13]
* KTO58_08705: sulfurtransferase [K01011; EC 2.8.1.1, 2.8.1.2]
* thiS (KTO58_24495): sulfur carrier protein [K03154]
* KTO58_17810: cysteine desulfurase [K04487; EC 2.8.1.7]
* KTO58_26295: IscS subfamily cysteine desulfurase [K04487; EC 2.8.1.7]
* KTO58_26205: HesA/MoeB/ThiF family protein [K21147; EC 2.7.7.80, 2.7.7.-, 2.8.1.11, 2.8.1.-]
